Organism: Phytopseudomonas flavescens. Proteins placed by automatic annotation (unreviewed entries).

Member: UDP-glucose 4-epimerase (EC 5.1.3.2). Genes: FHR27_001337 (A0A7Z0BMQ7)
  UDP-alpha-D-glucose = UDP-alpha-D-galactose [RHEA:22168]

Pathway: galactose metabolism (carbohydrate metabolism) in Phytopseudomonas flavescens.
